Reactions with no subsystem in Tetrapisispora phaffii (part 7 of 19)
Subsystem of ecModel_batch_improved (Yeast-Species-GEMs, ec_Tetrapisispora_phaffii_GEM), a genome-scale metabolic model of Tetrapisispora phaffii. It holds 3457 reactions and 612 genes.

1060. Glutathione S-transferase 1 (EC 2.5.1.18) (GST-I) (r_4200)
   glutathione + RX → HX + R-S-glutathione  (cytoplasm)
   Genes: G8BQP7_TETPH
   Note: NOTES: added after new annotation (PR #142)

1061. Glutathione S-transferase 1 (EC 2.5.1.18) (GST-I) (reversible) (r_4200_REV)
   HX + R-S-glutathione → glutathione + RX  (cytoplasm)
   Genes: G8BQP7_TETPH
   Note: NOTES: added after new annotation (PR #142)

1062. glutathione:dehydroascorbate oxidoreductase (r_4208), EC 2.5.1.18, 1.8.5.1
   2 glutathione + dehydroascorbate → glutathione disulfide + ascorbate  (cytoplasm)
   Genes: G8BQP7_TETPH
   Note: NOTES: added after new annotation (PR #142)

1063. glutathione:dehydroascorbate oxidoreductase (reversible) (r_4208_REV), EC 2.5.1.18, 1.8.5.1
   glutathione disulfide + ascorbate → 2 glutathione + dehydroascorbate  (cytoplasm)
   Genes: G8BQP7_TETPH
   Note: NOTES: added after new annotation (PR #142)

1064. glutathione transport (r_4618)
   glutathione [cytoplasm] → glutathione [endoplasmic reticulum]
   Note: NOTES: added after Gapfilling (PR #185); MNXR100449

1065. glutathione transport (reversible) (r_4618_REV)
   glutathione [endoplasmic reticulum] → glutathione [cytoplasm]
   Note: NOTES: added after Gapfilling (PR #185); MNXR100449

1066. Glutathione-specific gamma-glutamylcyclotransferase (Gamma-GCG) (EC 4.3.2.-) (No1) (r_4188No1)
   glutathione + 1.1111e-07 prot_G8BPT3 → L-cysteinylglycine + 5-oxo-L-proline  (cytoplasm)
   Genes: G8BPT3_TETPH

1067. 5-oxo-L-proline amidohydrolase (ATP-hydrolysing) (r_4205), EC 3.5.2.9
   ATP + 2 H2O + 5-oxo-L-proline → ADP + H+ + L-glutamate + phosphate  (cytoplasm)
   Genes: G8BUR1_TETPH
   Note: NOTES: added after new annotation (PR #142)

1068. ATP:D-erythrulose 4-phosphotransferase (r_5199), EC 2.7.1.210
   ATP + D-erythrulose → ADP + H+ + D-erythrulose 4-phosphate  (cytoplasm)
   Genes: G8BPA9_TETPH
   Note: NOTES: added after Gapfilling;

1069. nitrite transport via diffusion (extracellular to periplasm) (r_5209)
   Nitrite [extracellular] → Nitrite [cytoplasm]
   Note: NOTES: added after Gapfilling;

1070. water diffusion (r_1277)
   H2O [extracellular] → H2O [cytoplasm]
   Note: NOTES: added after Gapfilling;

1071. ADP/ATP transporter (reversible) (r_1110_REV)
   ADP [mitochondrion] + ATP [cytoplasm] → ADP [cytoplasm] + ATP [mitochondrion]
   Genes: G8C1B1_TETPH or G8C0J6_TETPH

1072. ammonia transport (reversible) (r_1115_REV)
   ammonium [cytoplasm] → ammonium [extracellular]
   Genes: G8BTM0_TETPH or G8BRX6_TETPH or G8BVB2_TETPH

1073. phosphate transport (reversible) (r_1244_REV)
   H+ [cytoplasm] + phosphate [cytoplasm] → H+ [extracellular] + phosphate [extracellular]
   Genes: G8BU69_TETPH or G8BPU2_TETPH or G8BXB7_TETPH or G8BQX0_TETPH or G8BWH0_TETPH

1074. sodium proton antiporter (reversible) (r_1258_REV)
   H+ [cytoplasm] + sodium [extracellular] → H+ [extracellular] + sodium [cytoplasm]
   Genes: G8BZ37_TETPH or G8BR51_TETPH

1075. ADP transport (reversible) (r_1644_REV)
   ADP [nucleus] → ADP [cytoplasm]

1076. ADP transport (reversible) (r_1645_REV)
   ADP [endoplasmic reticulum] → ADP [cytoplasm]

1077. AMP transport (reversible) (r_1656_REV)
   AMP [cytoplasm] → AMP [nucleus]

1078. ATP diffusion (reversible) (r_1660_REV)
   ATP [nucleus] → ATP [cytoplasm]

1079. ATP transport (reversible) (r_1661_REV)
   ATP [endoplasmic reticulum] → ATP [cytoplasm]

1080. CO2 transport (reversible) (r_1691_REV)
   CO2 [endoplasmic reticulum] → CO2 [cytoplasm]

1081. CO2 transport (reversible) (r_1694_REV)
   CO2 [cytoplasm] → CO2 [nucleus]

1082. CO2 transport (reversible) (r_1695_REV)
   CO2 [peroxisome] → CO2 [cytoplasm]

1083. CO2 transport (reversible) (r_1696_REV)
   CO2 [mitochondrion] → CO2 [cytoplasm]

1084. CO2 transport (reversible) (r_1697_REV)
   CO2 [extracellular] → CO2 [cytoplasm]

1085. coenzyme A transport (reversible) (r_1698_REV)
   CoA [endoplasmic reticulum] → CoA [cytoplasm]

1086. coenzyme A transport (reversible) (r_1699_REV)
   CoA [nucleus] → CoA [cytoplasm]

1087. coenzyme A transport (reversible) (r_1700_REV)
   CoA [cytoplasm] → CoA [peroxisome]

1088. diphosphate transport (reversible) (r_1747_REV)
   diphosphate [peroxisome] → diphosphate [cytoplasm]

1089. GDP transport (reversible) (r_1801_REV)
   GDP [cytoplasm] → GDP [Golgi]

1090. GDP transport (reversible) (r_1802_REV)
   GDP [nucleus] → GDP [cytoplasm]

1091. H+ diffusion (reversible) (r_1825_REV)
   H+ [endoplasmic reticulum] → H+ [cytoplasm]

1092. H+ diffusion (reversible) (r_1826_REV)
   H+ [Golgi] → H+ [cytoplasm]

1093. H+ diffusion (reversible) (r_1827_REV)
   H+ [lipid particle] → H+ [cytoplasm]

1094. H+ diffusion (reversible) (r_1829_REV)
   H+ [nucleus] → H+ [cytoplasm]

1095. H+ diffusion (reversible) (r_1830_REV)
   H+ [peroxisome] → H+ [cytoplasm]

1096. H+ diffusion (reversible) (r_1831_REV)
   H+ [vacuole] → H+ [cytoplasm]

1097. hydrogen peroxide transport (reversible) (r_1839_REV)
   hydrogen peroxide [nucleus] → hydrogen peroxide [cytoplasm]

1098. NADPH transport (reversible) (r_1964_REV)
   NADPH [endoplasmic reticulum] → NADPH [cytoplasm]

1099. NH3 transport (reversible) (r_1965_REV)
   ammonium [mitochondrion] → ammonium [cytoplasm]

1100. O2 transport (reversible) (r_1977_REV)
   oxygen [endoplasmic reticulum] → oxygen [cytoplasm]

1101. O2 transport (reversible) (r_1978_REV)
   oxygen [mitochondrion] → oxygen [cytoplasm]

1102. O2 transport (reversible) (r_1979_REV)
   oxygen [cytoplasm] → oxygen [extracellular]

1103. O2 transport (reversible) (r_1980_REV)
   oxygen [peroxisome] → oxygen [cytoplasm]

1104. phosphate transport (reversible) (r_2008_REV)
   phosphate [vacuole] → phosphate [cytoplasm]
   Genes: G8BU69_TETPH or G8BPU2_TETPH or G8BWH0_TETPH

1105. pyrophosphate transport (reversible) (r_2032_REV)
   diphosphate [mitochondrion] → diphosphate [cytoplasm]

1106. water diffusion (reversible) (r_2095_REV)
   H2O [Golgi] → H2O [cytoplasm]

1107. water diffusion (reversible) (r_2096_REV)
   H2O [mitochondrion] → H2O [cytoplasm]

1108. water diffusion (reversible) (r_2097_REV)
   H2O [nucleus] → H2O [cytoplasm]

1109. water diffusion (reversible) (r_2098_REV)
   H2O [peroxisome] → H2O [cytoplasm]

1110. water diffusion (reversible) (r_2099_REV)
   H2O [vacuole] → H2O [cytoplasm]

1111. coenzyme A: cytoplasm to LP (reversible) (r_2125_REV)
   CoA [lipid particle] → CoA [cytoplasm]

1112. H+ transport, cytoplasm-ER membrane (reversible) (r_3525_REV)
   H+ [endoplasmic reticulum membrane] → H+ [cytoplasm]

1113. CO2 transport, cytoplasm-ER membrane (reversible) (r_3527_REV)
   CO2 [endoplasmic reticulum membrane] → CO2 [cytoplasm]

1114. coenzyme A transport, cytoplasm-ER membrane (reversible) (r_3528_REV)
   CoA [endoplasmic reticulum membrane] → CoA [cytoplasm]

1115. NADPH transport, cytoplasm-ER membrane (reversible) (r_3529_REV)
   NADPH [endoplasmic reticulum membrane] → NADPH [cytoplasm]

1116. O2 transport, cytoplasm-ER membrane (reversible) (r_3531_REV)
   oxygen [endoplasmic reticulum membrane] → oxygen [cytoplasm]

1117. NADH transport, cytoplasm-ER membrane (reversible) (r_3532_REV)
   NADH [endoplasmic reticulum membrane] → NADH [cytoplasm]

1118. NAD transport, cytoplasm-ER membrane (reversible) (r_3533_REV)
   NAD [endoplasmic reticulum membrane] → NAD [cytoplasm]

1119. diphosphate transport, cytoplasm-ER membrane (reversible) (r_3536_REV)
   diphosphate [endoplasmic reticulum membrane] → diphosphate [cytoplasm]

1120. phosphate transport, cytoplasm-ER membrane (reversible) (r_3537_REV)
   phosphate [endoplasmic reticulum membrane] → phosphate [cytoplasm]

1121. CMP transport, cytoplasm-ER membrane (reversible) (r_3540_REV)
   CMP [endoplasmic reticulum membrane] → CMP [cytoplasm]

1122. ATP transport, cytoplasm-ER membrane (reversible) (r_3543_REV)
   ATP [endoplasmic reticulum membrane] → ATP [cytoplasm]

1123. AMP transport, cytoplasm-ER membrane (reversible) (r_3544_REV)
   AMP [endoplasmic reticulum membrane] → AMP [cytoplasm]

1124. NADPH transport, cytoplasm-lipid particle (reversible) (r_3583_REV)
   NADPH [lipid particle] → NADPH [cytoplasm]

1125. ATP transport, cytoplasm-lipid particle (reversible) (r_3585_REV)
   ATP [lipid particle] → ATP [cytoplasm]

1126. AMP transport, cytoplasm-lipid particle (reversible) (r_3586_REV)
   AMP [lipid particle] → AMP [cytoplasm]

1127. diphosphate transport, cytoplasm-lipid particle (reversible) (r_3587_REV)
   diphosphate [lipid particle] → diphosphate [cytoplasm]

1128. H2O transport, cytoplasm-lipid particle (reversible) (r_3596_REV)
   H2O [lipid particle] → H2O [cytoplasm]

1129. ATP transport, cytoplasm-cell envelope (reversible) (r_3601_REV)
   ATP [cell envelope] → ATP [cytoplasm]

1130. ADP transport, cytoplasm-cell envelope (reversible) (r_3602_REV)
   ADP [cell envelope] → ADP [cytoplasm]

1131. H+ transport, cytoplasm-cell envelope (reversible) (r_3603_REV)
   H+ [cell envelope] → H+ [cytoplasm]

1132. phosphate transport, cytoplasm-cell envelope (reversible) (r_3605_REV)
   phosphate [cell envelope] → phosphate [cytoplasm]
   Genes: G8BU69_TETPH or G8BPU2_TETPH or G8BXB7_TETPH or G8BQX0_TETPH or G8BWH0_TETPH

1133. H2O transport, cytoplasm-vacuolar membrane (reversible) (r_3648_REV)
   H2O [vacuolar membrane] → H2O [cytoplasm]

1134. phosphate transport, cytoplasm-vacuolar membrane (reversible) (r_3649_REV)
   phosphate [vacuolar membrane] → phosphate [cytoplasm]
   Genes: G8BU69_TETPH or G8BPU2_TETPH or G8BWH0_TETPH

1135. H+ transport, cytoplasm-vacuolar membrane (reversible) (r_3650_REV)
   H+ [vacuolar membrane] → H+ [cytoplasm]

1136. ATP transport, cytoplasm-vacuolar membrane (reversible) (r_3651_REV)
   ATP [vacuolar membrane] → ATP [cytoplasm]

1137. ADP transport, cytoplasm-vacuolar membrane (reversible) (r_3652_REV)
   ADP [vacuolar membrane] → ADP [cytoplasm]

1138. carbon dioxide transport, cytoplasm-vacuolar membrane (reversible) (r_3653_REV)
   CO2 [vacuolar membrane] → CO2 [cytoplasm]

1139. H2O transport, cytoplasm-Golgi membrane (reversible) (r_3662_REV)
   H2O [Golgi membrane] → H2O [cytoplasm]

1140. phosphate transport, cytoplasm-Golgi membrane (reversible) (r_3663_REV)
   phosphate [Golgi membrane] → phosphate [cytoplasm]

1141. H+ transport, cytoplasm-Golgi membrane (reversible) (r_3664_REV)
   H+ [Golgi membrane] → H+ [cytoplasm]

1142. carbon dioxide transport, cytoplasm-Golgi membrane (reversible) (r_3665_REV)
   CO2 [Golgi membrane] → CO2 [cytoplasm]

1143. ATP transport, cytoplasm-Golgi membrane (reversible) (r_3666_REV)
   ATP [Golgi membrane] → ATP [cytoplasm]

1144. ADP transport, cytoplasm-Golgi membrane (reversible) (r_3667_REV)
   ADP [Golgi membrane] → ADP [cytoplasm]

1145. H2O transport, cytoplasm-mitochondrial membrane (reversible) (r_3668_REV)
   H2O [mitochondrial membrane] → H2O [cytoplasm]

1146. carbon dioxide transport, cytoplasm-mitochondrial membrane (reversible) (r_3669_REV)
   CO2 [mitochondrial membrane] → CO2 [cytoplasm]

1147. coenzyme A transport, mitochondrial membrane-cytoplasm (reversible) (r_3680_REV)
   CoA [cytoplasm] → CoA [mitochondrial membrane]
   Genes: G8BWA9_TETPH

1148. H+ transport, mitochondrion-mitochondrial membrane (reversible) (r_3957_REV)
   H+ [mitochondrial membrane] → H+ [mitochondrion]

1149. CMP transport, mitochondrion-mitochondrial membrane (reversible) (r_3959_REV)
   CMP [mitochondrial membrane] → CMP [mitochondrion]
   Genes: G8C050_TETPH

1150. phosphate transport, mitochondrion-mitochondrial membrane (reversible) (r_3961_REV)
   phosphate [mitochondrial membrane] → phosphate [mitochondrion]
   Genes: G8BR98_TETPH or G8BUR0_TETPH

1151. diphosphate transport, mitochondrion-mitochondrial membrane (reversible) (r_3962_REV)
   diphosphate [mitochondrial membrane] → diphosphate [mitochondrion]

1152. Pyrophosphate transport in via proton symport (reversible) (r_4460_REV)
   diphosphate [cytoplasm] + 2 H+ [cytoplasm] → 2 H+ [extracellular] + diphosphate [extracellular]
   Note: NOTES: added after the Biolog update (PR #149); seed:rxn11395;diphosphate_P Source

1153. AMP transport in/out via proton symport (reversible) (r_4463_REV)
   AMP [cytoplasm] + H+ [cytoplasm] → H+ [extracellular] + AMP [extracellular]
   Note: NOTES: added after the Biolog update (PR #149); seed:rxn05497;AMP_P Source

1154. CMP transport in/out via proton symport (reversible) (r_4466_REV)
   CMP [cytoplasm] + H+ [cytoplasm] → H+ [extracellular] + CMP [extracellular]
   Note: NOTES: added after the Biolog update (PR #149); seed:rxn05525;CMP_P Source

1155. phosphate transport (reversible) (r_4607_REV)
   phosphate [Golgi] → phosphate [cytoplasm]
   Note: NOTES: added after Gapfilling (PR #185); MNXR102871

1156. UDP transport (reversible) (r_4609_REV)
   UDP [Golgi] → UDP [cytoplasm]
   Note: NOTES: added after Gapfilling (PR #185); MNXR105076

1157. UDP transport (reversible) (r_4610_REV)
   UDP [nucleus] → UDP [cytoplasm]
   Note: NOTES: added after Gapfilling (PR #185); MNXR105076

1158. ATP transport (reversible) (r_4619_REV), EC 2.7.4.6
   ADP [cytoplasm] + ATP [vacuole] → ATP [cytoplasm] + ADP [vacuole]
   Note: NOTES: added after Gapfilling (PR #185); MNXR96123

1159. ATP transport (reversible) (r_4624_REV), EC 2.7.4.6
   ADP [cytoplasm] + ATP [endoplasmic reticulum membrane] → ATP [cytoplasm] + ADP [endoplasmic reticulum membrane]
   Note: NOTES: added after Gapfilling (PR #185); MNXR96123

1160. water diffusion (reversible) (r_1277_REV)
   H2O [cytoplasm] → H2O [extracellular]
   Note: NOTES: added after Gapfilling;

1161. heme O monooxygenase (arm) (arm_r_0530)
   heme o + NADH + oxygen → pmet_r_0530  (mitochondrion)
   Genes: G8BRY8_TETPH or (G8BTM9_TETPH and G8BWF8_TETPH)

1162. heme O monooxygenase (No1) (r_0530No1)
   pmet_r_0530 [mitochondrion] + 1.3643e-05 prot_G8BRY8 [cytoplasm] → H2O [mitochondrion] + heme a [mitochondrion] + NAD [mitochondrion]
   Genes: G8BRY8_TETPH

1163. heme a transport (r_4040)
   heme a [mitochondrion] → heme a [cytoplasm]

1164. heme a transport (reversible) (r_4040_REV)
   heme a [cytoplasm] → heme a [mitochondrion]

1165. heme O monooxygenase (No2) (r_0530No2)
   1.3643e-05 prot_G8BWF8 [cytoplasm] + 1.3643e-05 prot_G8BTM9 [cytoplasm] + pmet_r_0530 [mitochondrion] → H2O [mitochondrion] + heme a [mitochondrion] + NAD [mitochondrion]
   Genes: G8BTM9_TETPH and G8BWF8_TETPH

1166. Polyphosphate phosphohydrolase (reversible) (arm) (arm_r_4333_REV)
   H+ + 2 phosphate → pmet_r_4333_REV  (cytoplasm)
   Genes: G8BQA6_TETPH or G8BZ41_TETPH

1167. Polyphosphate phosphohydrolase (reversible) (No1) (r_4333_REVNo1)
   1.8057e-09 prot_G8BQA6 + pmet_r_4333_REV → H2O + polyphosphate  (cytoplasm)
   Genes: G8BQA6_TETPH

1168. Polyphosphate phosphohydrolase (arm) (arm_r_4333)
   H2O + polyphosphate → pmet_r_4333  (cytoplasm)
   Genes: G8BQA6_TETPH or G8BZ41_TETPH

1169. Polyphosphate phosphohydrolase (No1) (r_4333No1)
   pmet_r_4333 + 1.8057e-09 prot_G8BQA6 → H+ + 2 phosphate  (cytoplasm)
   Genes: G8BQA6_TETPH

1170. Polyphosphate phosphohydrolase (No2) (r_4333No2)
   pmet_r_4333 + 1.8057e-09 prot_G8BZ41 → H+ + 2 phosphate  (cytoplasm)
   Genes: G8BZ41_TETPH

1171. Polyphosphate phosphohydrolase (reversible) (No2) (r_4333_REVNo2)
   1.8057e-09 prot_G8BZ41 + pmet_r_4333_REV → H2O + polyphosphate  (cytoplasm)
   Genes: G8BZ41_TETPH

1172. draw_prot_G8BMH6
   47.3624 prot_pool → prot_G8BMH6  (cytoplasm)
   Genes: G8BMH6_TETPH

1173. draw_prot_G8BMI6
   18.9426 prot_pool → prot_G8BMI6  (cytoplasm)
   Genes: G8BMI6_TETPH

1174. draw_prot_G8BMK3
   40.8903 prot_pool → prot_G8BMK3  (cytoplasm)
   Genes: G8BMK3_TETPH

1175. draw_prot_G8BMM4
   37.3793 prot_pool → prot_G8BMM4  (cytoplasm)
   Genes: G8BMM4_TETPH

1176. draw_prot_G8BMR4
   23.9961 prot_pool → prot_G8BMR4  (cytoplasm)
   Genes: G8BMR4_TETPH

1177. draw_prot_G8BMR9
   42.3592 prot_pool → prot_G8BMR9  (cytoplasm)
   Genes: G8BMR9_TETPH

1178. draw_prot_G8BMS9
   36.1804 prot_pool → prot_G8BMS9  (cytoplasm)
   Genes: G8BMS9_TETPH

1179. draw_prot_G8BMT2
   51.5885 prot_pool → prot_G8BMT2  (cytoplasm)
   Genes: G8BMT2_TETPH

1180. draw_prot_G8BMT3
   7.9715 prot_pool → prot_G8BMT3  (cytoplasm)
   Genes: G8BMT3_TETPH

1181. draw_prot_G8BMT7
   55.2807 prot_pool → prot_G8BMT7  (cytoplasm)
   Genes: G8BMT7_TETPH

1182. draw_prot_G8BMU0
   73.7402 prot_pool → prot_G8BMU0  (cytoplasm)
   Genes: G8BMU0_TETPH

1183. draw_prot_G8BMV8
   50.5504 prot_pool → prot_G8BMV8  (cytoplasm)
   Genes: G8BMV8_TETPH

1184. draw_prot_G8BMZ4
   44.8656 prot_pool → prot_G8BMZ4  (cytoplasm)
   Genes: G8BMZ4_TETPH

1185. draw_prot_G8BN17
   106.996 prot_pool → prot_G8BN17  (cytoplasm)
   Genes: G8BN17_TETPH

1186. draw_prot_G8BN21
   41.1044 prot_pool → prot_G8BN21  (cytoplasm)
   Genes: G8BN21_TETPH

1187. draw_prot_G8BN37
   56.4604 prot_pool → prot_G8BN37  (cytoplasm)
   Genes: G8BN37_TETPH

1188. draw_prot_G8BN60
   37.338 prot_pool → prot_G8BN60  (cytoplasm)
   Genes: G8BN60_TETPH

1189. draw_prot_G8BN62
   39.9315 prot_pool → prot_G8BN62  (cytoplasm)
   Genes: G8BN62_TETPH

1190. draw_prot_G8BN71
   37.2153 prot_pool → prot_G8BN71  (cytoplasm)
   Genes: G8BN71_TETPH

1191. draw_prot_G8BN76
   81.576 prot_pool → prot_G8BN76  (cytoplasm)
   Genes: G8BN76_TETPH

1192. draw_prot_G8BN99
   62.5858 prot_pool → prot_G8BN99  (cytoplasm)
   Genes: G8BN99_TETPH

1193. draw_prot_G8BNE8
   73.9116 prot_pool → prot_G8BNE8  (cytoplasm)
   Genes: G8BNE8_TETPH

1194. draw_prot_G8BNG8
   163.107 prot_pool → prot_G8BNG8  (cytoplasm)
   Genes: G8BNG8_TETPH

1195. draw_prot_G8BNK0
   68.0229 prot_pool → prot_G8BNK0  (cytoplasm)
   Genes: G8BNK0_TETPH

1196. draw_prot_G8BNL0
   124.797 prot_pool → prot_G8BNL0  (cytoplasm)
   Genes: G8BNL0_TETPH

1197. draw_prot_G8BNL7
   140.612 prot_pool → prot_G8BNL7  (cytoplasm)
   Genes: G8BNL7_TETPH

1198. draw_prot_G8BNM1
   42.2053 prot_pool → prot_G8BNM1  (cytoplasm)
   Genes: G8BNM1_TETPH

1199. draw_prot_G8BNP2
   36.3394 prot_pool → prot_G8BNP2  (cytoplasm)
   Genes: G8BNP2_TETPH

1200. draw_prot_G8BNP3
   91.6228 prot_pool → prot_G8BNP3  (cytoplasm)
   Genes: G8BNP3_TETPH

1201. draw_prot_G8BNP7
   17.9173 prot_pool → prot_G8BNP7  (cytoplasm)
   Genes: G8BNP7_TETPH

1202. draw_prot_G8BNR9
   35.8663 prot_pool → prot_G8BNR9  (cytoplasm)
   Genes: G8BNR9_TETPH

1203. draw_prot_G8BNS0
   57.9317 prot_pool → prot_G8BNS0  (cytoplasm)
   Genes: G8BNS0_TETPH

1204. draw_prot_G8BNS1
   45.3727 prot_pool → prot_G8BNS1  (cytoplasm)
   Genes: G8BNS1_TETPH

1205. draw_prot_G8BNT5
   28.6465 prot_pool → prot_G8BNT5  (cytoplasm)
   Genes: G8BNT5_TETPH

1206. 5-methylthio-5-deoxy-D-ribulose 1-phosphate dehydratase (No1) (r_0086No1)
   S-methyl-5-thio-D-ribulose 1-phosphate + 1.6835e-05 prot_G8BNT5 → 5-(methylsulfanyl)-2,3-dioxopentyl phosphate + H2O  (cytoplasm)
   Genes: G8BNT5_TETPH

1207. draw_prot_G8BNT6
   20.3049 prot_pool → prot_G8BNT6  (cytoplasm)
   Genes: G8BNT6_TETPH

1208. draw_prot_G8BNU2
   75.1683 prot_pool → prot_G8BNU2  (cytoplasm)
   Genes: G8BNU2_TETPH

1209. draw_prot_G8BNV4
   61.8297 prot_pool → prot_G8BNV4  (cytoplasm)
   Genes: G8BNV4_TETPH

1210. draw_prot_G8BNW7
   108.606 prot_pool → prot_G8BNW7  (cytoplasm)
   Genes: G8BNW7_TETPH

1211. draw_prot_G8BNW9
   48.3527 prot_pool → prot_G8BNW9  (cytoplasm)
   Genes: G8BNW9_TETPH

1212. draw_prot_G8BNY1
   53.0854 prot_pool → prot_G8BNY1  (cytoplasm)
   Genes: G8BNY1_TETPH

1213. draw_prot_G8BNZ4
   54.127 prot_pool → prot_G8BNZ4  (cytoplasm)
   Genes: G8BNZ4_TETPH

1214. draw_prot_G8BP01
   57.1903 prot_pool → prot_G8BP01  (cytoplasm)
   Genes: G8BP01_TETPH

1215. draw_prot_G8BP05
   207.431 prot_pool → prot_G8BP05  (cytoplasm)
   Genes: G8BP05_TETPH

1216. draw_prot_G8BP24
   30.9575 prot_pool → prot_G8BP24  (cytoplasm)
   Genes: G8BP24_TETPH

1217. draw_prot_G8BP72
   25.2496 prot_pool → prot_G8BP72  (cytoplasm)
   Genes: G8BP72_TETPH

1218. draw_prot_G8BP87
   41.6554 prot_pool → prot_G8BP87  (cytoplasm)
   Genes: G8BP87_TETPH

1219. draw_prot_G8BPA1
   118.407 prot_pool → prot_G8BPA1  (cytoplasm)
   Genes: G8BPA1_TETPH

1220. draw_prot_G8BPA7
   48.1257 prot_pool → prot_G8BPA7  (cytoplasm)
   Genes: G8BPA7_TETPH

1221. ATP:D-fructose 6-phosphotransferase (No1) (r_4283No1)
   ATP + D-fructose + 4.9781e-06 prot_G8BPA7 → ADP + H+ + beta-D-Fructose 6-phosphate  (cytoplasm)
   Genes: G8BPA7_TETPH

1222. ATP:D-fructose-6-phosphate 2-phosphotransferase (r_4282), EC 2.7.1.105, 3.1.3.46
   ATP + beta-D-Fructose 6-phosphate → ADP + beta-D-fructose 2,6-bisphosphate + H+  (cytoplasm)
   Genes: G8BZD0_TETPH
   Note: NOTES: added after new annotation (PR #142)

1223. ATP:beta-D-glucose 6-phosphotransferase (No1) (r_4284No1)
   ATP + beta-D-Glucose + 4.9781e-06 prot_G8BPA7 → ADP + H+ + beta-D-Glucose 6-phosphate  (cytoplasm)
   Genes: G8BPA7_TETPH

1224. alpha-D-Glucose 6-phosphate ketol-isomerase (reversible) (No1) (r_4288_REVNo1)
   beta-D-Glucose 6-phosphate + 6.2282e-07 prot_G8BW61 → alpha-D-Glucose 6-phosphate  (cytoplasm)
   Genes: G8BW61_TETPH

1225. alpha-D-Glucose 6-phosphate ketol-isomerase (No1) (r_4288No1)
   alpha-D-Glucose 6-phosphate + 1.4245e-07 prot_G8BW61 → beta-D-Glucose 6-phosphate  (cytoplasm)
   Genes: G8BW61_TETPH

1226. ATP:alpha-D-glucose 6-phosphotransferase (No1) (r_4285No1)
   ATP + alpha-D-Glucose + 4.9781e-06 prot_G8BPA7 → ADP + H+ + alpha-D-Glucose 6-phosphate  (cytoplasm)
   Genes: G8BPA7_TETPH

1227. ATP:D-glucosamine 6-phosphotransferase (No1) (r_4286No1)
   ATP + D-Glucosamine + 4.9781e-06 prot_G8BPA7 → ADP + alpha-D-glucosamine 6-phosphate + H+  (cytoplasm)
   Genes: G8BPA7_TETPH

1228. glucosamine-6-phosphate deaminase (r_0465)
   alpha-D-glucosamine 6-phosphate + H2O → ammonium + D-fructose 6-phosphate  (cytoplasm)

1229. D-tagatose 6-phosphate 4-epimerase (reversible) (r_4394_REV)
   D-fructose 6-phosphate → D-tagatofuranose 6-phosphate  (cytoplasm)
   Note: NOTES: added after the Biolog update (PR #149); D-tagatose_C Source

1230. D-tagatose 6-phosphate 4-epimerase (r_4394)
   D-tagatofuranose 6-phosphate → D-fructose 6-phosphate  (cytoplasm)
   Note: NOTES: added after the Biolog update (PR #149); D-tagatose_C Source

1231. D-glucosamine 6-phosphate uniport (reversible) (r_1713_REV)
   alpha-D-glucosamine 6-phosphate [cytoplasm] → alpha-D-glucosamine 6-phosphate [extracellular]

1232. D-glucosamine 6-phosphate uniport (r_1713)
   alpha-D-glucosamine 6-phosphate [extracellular] → alpha-D-glucosamine 6-phosphate [cytoplasm]

1233. ATP:D-fructose 6-phosphotransferase (No1) (r_4287No1)
   ATP + beta-D-Fructose + 4.9781e-06 prot_G8BPA7 → ADP + H+ + beta-D-Fructose 6-phosphate  (cytoplasm)
   Genes: G8BPA7_TETPH

1234. draw_prot_G8BPB8
   47.8045 prot_pool → prot_G8BPB8  (cytoplasm)
   Genes: G8BPB8_TETPH

1235. draw_prot_G8BPE5
   233.152 prot_pool → prot_G8BPE5  (cytoplasm)
   Genes: G8BPE5_TETPH

1236. draw_prot_G8BPE8
   131.56 prot_pool → prot_G8BPE8  (cytoplasm)
   Genes: G8BPE8_TETPH

1237. 4PP-IP5 depyrophosphorylation to IP6 (No1) (r_0073No1)
   pmet_r_0073 + 7.3099e-06 prot_G8BPE8 → 2 H+ + myo-inositol hexakisphosphate + phosphate  (cytoplasm)
   Genes: G8BPE8_TETPH

1238. inositol hexakisphosphate transport (r_1849)
   myo-inositol hexakisphosphate [cytoplasm] → myo-inositol hexakisphosphate [nucleus]

1239. inositol hexakisphosphate transport (reversible) (r_1849_REV)
   myo-inositol hexakisphosphate [nucleus] → myo-inositol hexakisphosphate [cytoplasm]

1240. myo-inositol phosphate transport via diffusion (extracellular to periplasm) (reversible) (r_4452_REV)
   myo-inositol hexakisphosphate [cytoplasm] → myo-inositol hexakisphosphate [extracellular]
   Note: NOTES: added after the Biolog update (PR #149); seed:rxn08925;myo-inositol hexakisphosphate_P Source

1241. myo-inositol phosphate transport via diffusion (extracellular to periplasm) (r_4452)
   myo-inositol hexakisphosphate [extracellular] → myo-inositol hexakisphosphate [cytoplasm]
   Note: NOTES: added after the Biolog update (PR #149); seed:rxn08925;myo-inositol hexakisphosphate_P Source

1242. 4PP-IP5 depyrophosphorylation to IP6 (reversible) (arm) (arm_r_0073_REV)
   2 H+ + myo-inositol hexakisphosphate + phosphate → pmet_r_0073_REV  (cytoplasm)
   Genes: G8BPE8_TETPH or G8BYE2_TETPH

1243. 4PP-IP5 depyrophosphorylation to IP6 (reversible) (No1) (r_0073_REVNo1)
   7.3099e-06 prot_G8BPE8 + pmet_r_0073_REV → 4-diphospho-1D-myo-inositol pentakisphosphate + H2O  (cytoplasm)
   Genes: G8BPE8_TETPH

1244. 4PP-IP5 depyrophosphorylation to IP6 (arm) (arm_r_0073)
   4-diphospho-1D-myo-inositol pentakisphosphate + H2O → pmet_r_0073  (cytoplasm)
   Genes: G8BPE8_TETPH or G8BYE2_TETPH

1245. 4PP-IP5 depyrophosphorylation to IP6 (No2) (r_0073No2)
   pmet_r_0073 + 7.3099e-06 prot_G8BYE2 → 2 H+ + myo-inositol hexakisphosphate + phosphate  (cytoplasm)
   Genes: G8BYE2_TETPH

1246. 6PP-IP5 depyrophosphorylation to IP6 (reversible) (arm) (arm_r_0092_REV)
   2 H+ + myo-inositol hexakisphosphate + phosphate → pmet_r_0092_REV  (cytoplasm)
   Genes: G8BPE8_TETPH or G8BYE2_TETPH

1247. 6PP-IP5 depyrophosphorylation to IP6 (reversible) (No1) (r_0092_REVNo1)
   7.3099e-06 prot_G8BPE8 + pmet_r_0092_REV → 6-diphospho-1D-myo-inositol pentakisphosphate + H2O  (cytoplasm)
   Genes: G8BPE8_TETPH

1248. 6PP-IP5 depyrophosphorylation to IP6 (arm) (arm_r_0092)
   6-diphospho-1D-myo-inositol pentakisphosphate + H2O → pmet_r_0092  (cytoplasm)
   Genes: G8BPE8_TETPH or G8BYE2_TETPH

1249. 6PP-IP5 depyrophosphorylation to IP6 (No1) (r_0092No1)
   7.3099e-06 prot_G8BPE8 + pmet_r_0092 → 2 H+ + myo-inositol hexakisphosphate + phosphate  (cytoplasm)
   Genes: G8BPE8_TETPH

1250. 6PP-IP5 depyrophosphorylation to IP6 (No2) (r_0092No2)
   7.3099e-06 prot_G8BYE2 + pmet_r_0092 → 2 H+ + myo-inositol hexakisphosphate + phosphate  (cytoplasm)
   Genes: G8BYE2_TETPH

1251. 6PP-IP5 depyrophosphorylation to IP6 (reversible) (No2) (r_0092_REVNo2)
   7.3099e-06 prot_G8BYE2 + pmet_r_0092_REV → 6-diphospho-1D-myo-inositol pentakisphosphate + H2O  (cytoplasm)
   Genes: G8BYE2_TETPH

1252. 4PP-IP5 depyrophosphorylation to IP6 (reversible) (No2) (r_0073_REVNo2)
   7.3099e-06 prot_G8BYE2 + pmet_r_0073_REV → 4-diphospho-1D-myo-inositol pentakisphosphate + H2O  (cytoplasm)
   Genes: G8BYE2_TETPH

1253. 5PP-IP5 pyrophosphorylation to 4,5-PP2-IP4 (No1) (r_0088No1)
   5-diphospho-1D-myo-inositol pentakisphosphate + 2 H+ + phosphate + 7.3099e-06 prot_G8BPE8 → 4,5-bis(diphospho)-1D-myo-inositol tetrakisphosphate + H2O  (cytoplasm)
   Genes: G8BPE8_TETPH

1254. 5PP-IP5 pyrophosphorylation to 4,5-PP2-IP4 (reversible) (No1) (r_0088_REVNo1)
   4,5-bis(diphospho)-1D-myo-inositol tetrakisphosphate + H2O + 7.3099e-06 prot_G8BPE8 → 5-diphospho-1D-myo-inositol pentakisphosphate + 2 H+ + phosphate  (cytoplasm)
   Genes: G8BPE8_TETPH

1255. 5-diphosphoinositol-1,2,3,4,6-pentakisphosphate diphosphohydrolase (r_0082), EC 3.6.1.52, 3.6.1.60
   5-diphospho-1D-myo-inositol pentakisphosphate + H2O → 2 H+ + myo-inositol hexakisphosphate + phosphate  (cytoplasm)
   Genes: G8BYE2_TETPH

1256. 5PP-IP5 pyrophosphorylation to 5,6-PP2-IP4 (No1) (r_0089No1)
   5-diphospho-1D-myo-inositol pentakisphosphate + 2 H+ + phosphate + 7.3099e-06 prot_G8BPE8 → 5,6-bis(diphospho)-1D-myo-inositol tetrakisphosphate + H2O  (cytoplasm)
   Genes: G8BPE8_TETPH

1257. diphosphoinositol-1,3,4,6-tetrakisphosphate diphosphohydrolase (r_0357), EC 3.6.1.52, 3.6.1.60
   5,6-bis(diphospho)-1D-myo-inositol tetrakisphosphate + 3 H2O → 6 H+ + myo-inositol 1,3,4,5,6-pentakisphosphate + 3 phosphate  (cytoplasm)
   Genes: G8BYE2_TETPH

1258. 1D-myo-inositol 1,3,4,5,6-pentakisphosphate diffusion (r_1560)
   myo-inositol 1,3,4,5,6-pentakisphosphate [cytoplasm] → myo-inositol 1,3,4,5,6-pentakisphosphate [nucleus]

1259. 1D-myo-inositol 1,3,4,5,6-pentakisphosphate diffusion (reversible) (r_1560_REV)
   myo-inositol 1,3,4,5,6-pentakisphosphate [nucleus] → myo-inositol 1,3,4,5,6-pentakisphosphate [cytoplasm]

1260. 5PP-IP5 pyrophosphorylation to 5,6-PP2-IP4 (reversible) (No1) (r_0089_REVNo1)
   5,6-bis(diphospho)-1D-myo-inositol tetrakisphosphate + H2O + 7.3099e-06 prot_G8BPE8 → 5-diphospho-1D-myo-inositol pentakisphosphate + 2 H+ + phosphate  (cytoplasm)
   Genes: G8BPE8_TETPH

1261. draw_prot_G8BPG2
   48.7172 prot_pool → prot_G8BPG2  (cytoplasm)
   Genes: G8BPG2_TETPH

1262. draw_prot_G8BPG3
   33.2509 prot_pool → prot_G8BPG3  (cytoplasm)
   Genes: G8BPG3_TETPH

1263. draw_prot_G8BPH9
   36.3371 prot_pool → prot_G8BPH9  (cytoplasm)
   Genes: G8BPH9_TETPH

1264. draw_prot_G8BPI2
   41.533 prot_pool → prot_G8BPI2  (cytoplasm)
   Genes: G8BPI2_TETPH

1265. draw_prot_G8BPJ8
   38.7837 prot_pool → prot_G8BPJ8  (cytoplasm)
   Genes: G8BPJ8_TETPH

1266. draw_prot_G8BPK6
   39.3563 prot_pool → prot_G8BPK6  (cytoplasm)
   Genes: G8BPK6_TETPH

1267. draw_prot_G8BPK7
   129.41 prot_pool → prot_G8BPK7  (cytoplasm)
   Genes: G8BPK7_TETPH

1268. draw_prot_G8BPL1
   55.4378 prot_pool → prot_G8BPL1  (cytoplasm)
   Genes: G8BPL1_TETPH

1269. draw_prot_G8BPM3
   50.028 prot_pool → prot_G8BPM3  (cytoplasm)
   Genes: G8BPM3_TETPH

1270. draw_prot_G8BPQ8
   25.6156 prot_pool → prot_G8BPQ8  (cytoplasm)
   Genes: G8BPQ8_TETPH

1271. draw_prot_G8BPS4
   28.263 prot_pool → prot_G8BPS4  (cytoplasm)
   Genes: G8BPS4_TETPH

1272. draw_prot_G8BPS9
   181.064 prot_pool → prot_G8BPS9  (cytoplasm)
   Genes: G8BPS9_TETPH

1273. phosphatidylethanolamine (1-16:0, 2-16:1) transport, Golgi membrane-ER membrane (No2) (r_3821No2)
   pmet_r_3821 [Golgi membrane] + 1.0288e-10 prot_G8BPS9 [cytoplasm] → phosphatidylethanolamine (1-16:0, 2-16:1) [endoplasmic reticulum membrane]
   Genes: G8BPS9_TETPH

1274. phosphatidylethanolamine (1-16:0, 2-16:1) [endoplasmic reticulum membrane] SLIME rxn (r_3997)
   phosphatidylethanolamine (1-16:0, 2-16:1) [endoplasmic reticulum membrane] → 0.689954 phosphatidylethanolamine backbone [endoplasmic reticulum membrane] + 0.256429 C16:0 chain [cytoplasm] + 0.254413 C16:1 chain [cytoplasm]
   Note: NOTES: pseudo-reaction part of the SLIMEr formalism (PR #112); units in mg/gDWh

1275. phosphatidylethanolamine transport, ER membrane-cytoplasm (r_4005)
   phosphatidylethanolamine backbone [endoplasmic reticulum membrane] → phosphatidylethanolamine backbone [cytoplasm]
   Note: NOTES: pseudo-reaction part of the SLIMEr formalism (PR #112); units in mg/gDWh

1276. phosphatidylethanolamine transport, ER membrane-cytoplasm (reversible) (r_4005_REV)
   phosphatidylethanolamine backbone [cytoplasm] → phosphatidylethanolamine backbone [endoplasmic reticulum membrane]
   Note: NOTES: pseudo-reaction part of the SLIMEr formalism (PR #112); units in mg/gDWh

1277. phosphatidylethanolamine (1-16:0, 2-16:1) transport, ER membrane-lipid particle (r_3739)
   phosphatidylethanolamine (1-16:0, 2-16:1) [endoplasmic reticulum membrane] → phosphatidylethanolamine (1-16:0, 2-16:1) [lipid particle]

1278. phosphatidylethanolamine (1-16:0, 2-16:1) transport, ER membrane-lipid particle (reversible) (r_3739_REV)
   phosphatidylethanolamine (1-16:0, 2-16:1) [lipid particle] → phosphatidylethanolamine (1-16:0, 2-16:1) [endoplasmic reticulum membrane]

1279. phosphatidylethanolamine (1-16:0, 2-16:1) transport, mitochondrial membrane-ER membrane (reversible) (r_3773_REV)
   phosphatidylethanolamine (1-16:0, 2-16:1) [endoplasmic reticulum membrane] → phosphatidylethanolamine (1-16:0, 2-16:1) [mitochondrial membrane]

1280. phosphatidylethanolamine (1-16:0, 2-16:1) transport, mitochondrial membrane-ER membrane (r_3773)
   phosphatidylethanolamine (1-16:0, 2-16:1) [mitochondrial membrane] → phosphatidylethanolamine (1-16:0, 2-16:1) [endoplasmic reticulum membrane]

1281. phosphatidylethanolamine (1-16:0, 2-16:1) transport, vacuolar membrane-ER membrane (reversible) (r_3853_REV)
   phosphatidylethanolamine (1-16:0, 2-16:1) [endoplasmic reticulum membrane] → phosphatidylethanolamine (1-16:0, 2-16:1) [vacuolar membrane]

1282. phosphatidylethanolamine (1-16:0, 2-16:1) transport, vacuolar membrane-ER membrane (r_3853)
   phosphatidylethanolamine (1-16:0, 2-16:1) [vacuolar membrane] → phosphatidylethanolamine (1-16:0, 2-16:1) [endoplasmic reticulum membrane]

1283. phosphatidylethanolamine (1-16:0, 2-16:1) transport, ER membrane-cell envelope (arm) (arm_r_3885)
   phosphatidylethanolamine (1-16:0, 2-16:1) → pmet_r_3885  (endoplasmic reticulum membrane)
   Genes: G8BWM4_TETPH or G8BPS9_TETPH

1284. phosphatidylethanolamine (1-16:0, 2-16:1) transport, ER membrane-cell envelope (No1) (r_3885No1)
   1.0288e-10 prot_G8BWM4 [cytoplasm] + pmet_r_3885 [endoplasmic reticulum membrane] → phosphatidylethanolamine (1-16:0, 2-16:1) [cell envelope]
   Genes: G8BWM4_TETPH

1285. phosphatidylethanolamine (1-16:0, 2-16:1) transport, ER membrane-cell envelope (reversible) (arm) (arm_r_3885_REV)
   phosphatidylethanolamine (1-16:0, 2-16:1) → pmet_r_3885_REV  (cell envelope)
   Genes: G8BWM4_TETPH or G8BPS9_TETPH

1286. phosphatidylethanolamine (1-16:0, 2-16:1) transport, ER membrane-cell envelope (reversible) (No1) (r_3885_REVNo1)
   1.0288e-10 prot_G8BWM4 [cytoplasm] + pmet_r_3885_REV [cell envelope] → phosphatidylethanolamine (1-16:0, 2-16:1) [endoplasmic reticulum membrane]
   Genes: G8BWM4_TETPH

1287. phosphatidylethanolamine (1-16:0, 2-16:1) transport, Golgi membrane-ER membrane (reversible) (arm) (arm_r_3821_REV)
   phosphatidylethanolamine (1-16:0, 2-16:1) → pmet_r_3821_REV  (endoplasmic reticulum membrane)
   Genes: G8BWM4_TETPH or G8BPS9_TETPH

1288. phosphatidylethanolamine (1-16:0, 2-16:1) transport, Golgi membrane-ER membrane (reversible) (No1) (r_3821_REVNo1)
   1.0288e-10 prot_G8BWM4 [cytoplasm] + pmet_r_3821_REV [endoplasmic reticulum membrane] → phosphatidylethanolamine (1-16:0, 2-16:1) [Golgi membrane]
   Genes: G8BWM4_TETPH

1289. phosphatidylethanolamine (1-16:0, 2-16:1) transport, Golgi membrane-ER membrane (arm) (arm_r_3821)
   phosphatidylethanolamine (1-16:0, 2-16:1) → pmet_r_3821  (Golgi membrane)
   Genes: G8BWM4_TETPH or G8BPS9_TETPH

1290. phosphatidylethanolamine (1-16:0, 2-16:1) transport, Golgi membrane-ER membrane (No1) (r_3821No1)
   pmet_r_3821 [Golgi membrane] + 1.0288e-10 prot_G8BWM4 [cytoplasm] → phosphatidylethanolamine (1-16:0, 2-16:1) [endoplasmic reticulum membrane]
   Genes: G8BWM4_TETPH

1291. phosphatidylethanolamine (1-16:0, 2-16:1) transport, Golgi membrane-ER membrane (reversible) (No2) (r_3821_REVNo2)
   1.0288e-10 prot_G8BPS9 [cytoplasm] + pmet_r_3821_REV [endoplasmic reticulum membrane] → phosphatidylethanolamine (1-16:0, 2-16:1) [Golgi membrane]
   Genes: G8BPS9_TETPH

1292. phosphatidylethanolamine (1-16:0, 2-16:1) transport, ER membrane-cell envelope (reversible) (No2) (r_3885_REVNo2)
   1.0288e-10 prot_G8BPS9 [cytoplasm] + pmet_r_3885_REV [cell envelope] → phosphatidylethanolamine (1-16:0, 2-16:1) [endoplasmic reticulum membrane]
   Genes: G8BPS9_TETPH

1293. phosphatidylethanolamine (1-16:0, 2-16:1) transport, ER membrane-cell envelope (No2) (r_3885No2)
   1.0288e-10 prot_G8BPS9 [cytoplasm] + pmet_r_3885 [endoplasmic reticulum membrane] → phosphatidylethanolamine (1-16:0, 2-16:1) [cell envelope]
   Genes: G8BPS9_TETPH

1294. phosphatidylethanolamine (1-16:1, 2-16:1) transport, Golgi membrane-ER membrane (No2) (r_3822No2)
   1.0288e-10 prot_G8BPS9 [cytoplasm] + pmet_r_3822 [Golgi membrane] → phosphatidylethanolamine (1-16:1, 2-16:1) [endoplasmic reticulum membrane]
   Genes: G8BPS9_TETPH

1295. phosphatidylethanolamine (1-16:1, 2-16:1) [endoplasmic reticulum membrane] SLIME rxn (r_3998)
   phosphatidylethanolamine (1-16:1, 2-16:1) [endoplasmic reticulum membrane] → 0.687939 phosphatidylethanolamine backbone [endoplasmic reticulum membrane] + 0.508826 C16:1 chain [cytoplasm]
   Note: NOTES: pseudo-reaction part of the SLIMEr formalism (PR #112); units in mg/gDWh

1296. phosphatidylethanolamine (1-16:1, 2-16:1) transport, ER membrane-lipid particle (r_3740)
   phosphatidylethanolamine (1-16:1, 2-16:1) [endoplasmic reticulum membrane] → phosphatidylethanolamine (1-16:1, 2-16:1) [lipid particle]

1297. phosphatidylethanolamine (1-16:1, 2-16:1) transport, ER membrane-lipid particle (reversible) (r_3740_REV)
   phosphatidylethanolamine (1-16:1, 2-16:1) [lipid particle] → phosphatidylethanolamine (1-16:1, 2-16:1) [endoplasmic reticulum membrane]

1298. phosphatidylethanolamine (1-16:1, 2-16:1) transport, mitochondrial membrane-ER membrane (reversible) (r_3774_REV)
   phosphatidylethanolamine (1-16:1, 2-16:1) [endoplasmic reticulum membrane] → phosphatidylethanolamine (1-16:1, 2-16:1) [mitochondrial membrane]

1299. phosphatidylethanolamine (1-16:1, 2-16:1) transport, mitochondrial membrane-ER membrane (r_3774)
   phosphatidylethanolamine (1-16:1, 2-16:1) [mitochondrial membrane] → phosphatidylethanolamine (1-16:1, 2-16:1) [endoplasmic reticulum membrane]

1300. phosphatidylethanolamine (1-16:1, 2-16:1) transport, vacuolar membrane-ER membrane (reversible) (r_3854_REV)
   phosphatidylethanolamine (1-16:1, 2-16:1) [endoplasmic reticulum membrane] → phosphatidylethanolamine (1-16:1, 2-16:1) [vacuolar membrane]

1301. phosphatidylethanolamine (1-16:1, 2-16:1) transport, vacuolar membrane-ER membrane (r_3854)
   phosphatidylethanolamine (1-16:1, 2-16:1) [vacuolar membrane] → phosphatidylethanolamine (1-16:1, 2-16:1) [endoplasmic reticulum membrane]

1302. phosphatidylethanolamine (1-16:1, 2-16:1) transport, ER membrane-cell envelope (arm) (arm_r_3886)
   phosphatidylethanolamine (1-16:1, 2-16:1) → pmet_r_3886  (endoplasmic reticulum membrane)
   Genes: G8BWM4_TETPH or G8BPS9_TETPH

1303. phosphatidylethanolamine (1-16:1, 2-16:1) transport, ER membrane-cell envelope (No1) (r_3886No1)
   1.0288e-10 prot_G8BWM4 [cytoplasm] + pmet_r_3886 [endoplasmic reticulum membrane] → phosphatidylethanolamine (1-16:1, 2-16:1) [cell envelope]
   Genes: G8BWM4_TETPH

1304. phosphatidylethanolamine (1-16:1, 2-16:1) transport, ER membrane-cell envelope (reversible) (arm) (arm_r_3886_REV)
   phosphatidylethanolamine (1-16:1, 2-16:1) → pmet_r_3886_REV  (cell envelope)
   Genes: G8BWM4_TETPH or G8BPS9_TETPH

1305. phosphatidylethanolamine (1-16:1, 2-16:1) transport, ER membrane-cell envelope (reversible) (No1) (r_3886_REVNo1)
   1.0288e-10 prot_G8BWM4 [cytoplasm] + pmet_r_3886_REV [cell envelope] → phosphatidylethanolamine (1-16:1, 2-16:1) [endoplasmic reticulum membrane]
   Genes: G8BWM4_TETPH